A KEGG organism pathway
Organism: Micromonospora chalcea (Prokaryotes > Bacteria > Actinomycetota > Micromonospora)
Derived from the reference map by orthology, which does not show that the pathway is active here.

[Genes]
- secY (PVK74_17685): preprotein translocase subunit SecY [K03076]
- secE (PVK74_17870): preprotein translocase subunit SecE [K03073]
- secG (PVK74_11745): preprotein translocase subunit SecG [K03075]
- secD (PVK74_02240): protein translocase subunit SecD [K03072]
- secF (PVK74_02245): protein translocase subunit SecF [K03074]
- yajC (PVK74_02235): preprotein translocase subunit YajC [K03210]
- yidC (PVK74_16175): membrane protein insertase YidC [K03217]
- yidC (PVK74_21045): membrane protein insertase YidC [K03217]
- secA2 (PVK74_04655): accessory Sec system translocase SecA2 [K03070; EC 7.4.2.8]
- secA (PVK74_26340): preprotein translocase subunit SecA [K03070; EC 7.4.2.8]
- ffh (PVK74_28100): signal recognition particle protein [K03106; EC 3.6.5.4]
- ffs (PVK74_19910): signal recognition particle sRNA small type [K01983]
- ftsY (PVK74_28075): signal recognition particle-docking protein FtsY [K03110]
- tatA (PVK74_05060): Sec-independent protein translocase subunit TatA [K03116]
- PVK74_24550: preprotein translocase subunit TatB [K03117]
- tatC (PVK74_05065): twin-arginine translocase subunit TatC [K03118]
- lepB (PVK74_28155): signal peptidase I [K03100; EC 3.4.21.89]
- lepB (PVK74_28160): signal peptidase I [K03100; EC 3.4.21.89]
- lspA (PVK74_12415): signal peptidase II [K03101; EC 3.4.23.36]

This pathway is Protein export - Micromonospora chalcea.
KEGG pathway mchl03060
Class: Genetic Information Processing > Folding, sorting and degradation
